Malonyl-CoA biosynthesis in Pteruthius melanotis

Class: Lipid metabolism. Proteins placed by automatic annotation (unreviewed entries).

Other members. Genes: Acac (PTEMEL_R00463, A0A852MHB4)
